Tyrosine metabolism in Takifugu rubripes
Subsystem of Path2Models BMID000000141467, a genome-scale metabolic model of Takifugu rubripes. It holds 52 reactions and 30 genes.
The model assigns no subsystems; reactions are grouped by the KEGG pathway of their KEGG reaction, so a group may be only a fragment of its pathway. Arrows are two-way because the pipeline did not curate directions.

reaction | equation | compartment | EC | gene rule | PMID
MNXR55207_i: L-Dopachrome delta7-delta2-isomerase | L-Dopachrome <-> 5,6-dihydroxyindole-2-carboxylate | intracellular | 5.3.3.12 | dct | -
MNXR18525_i: 5,6-Dihydroxyindole-2-carboxylate:oxygen oxidoreductase | 2 H2O + indole-5,6-quinone-2-carboxylate <-> 2 H(+) + 5,6-dihydroxyindole-2-carboxylate + dioxygen | intracellular | 1.14.18.- | LOC101077827 | -
MNXR120_i: 4-Hydroxyphenylpyruvate:oxygen oxidoreductase (hydroxylating,decarboxylating) | CO(2) + homogentisate <-> 3-(4-hydroxyphenyl)pyruvate + dioxygen | intracellular | 1.13.11.27 | LOC101064669 | -
MNXR32524_i: L-tyrosine:2-oxoglutarate aminotransferase | 2-oxoglutarate + L-tyrosine zwitterion <-> 3-(4-hydroxyphenyl)pyruvate + L-glutamate | intracellular | 2.6.1.1, 2.6.1.5, 2.6.1.57, 2.6.1.9 | tat or LOC101061054 or got1 or LOC101072642 or LOC101072153 | -
MNXR15315_i: 3-(4-Hydroxyphenyl)pyruvate keto-enol-isomerase | 3-(4-hydroxyphenyl)pyruvate <-> 3-(4-hydroxyphenyl)pyruvate | intracellular | 5.3.2.1 | mif | -
MNXR14134_i: L-Tyrosine:oxygen oxidoreductase (deaminating) | H(+) + H2O + dioxygen + L-tyrosine zwitterion <-> H(+) + NH4(+) + 3-(4-hydroxyphenyl)pyruvate + hydrogen peroxide | intracellular | 1.4.3.2 | LOC101072153 or LOC101061054 or got1 or tat or LOC101072642 | -
MNXR18726_i: L-tyrosine:pyruvate aminotransferase | pyruvate + L-tyrosine zwitterion <-> 3-(4-hydroxyphenyl)pyruvate + L-alanine zwitterion | intracellular | 2.6.1.58 | LOC101061054 or got1 or tat or LOC101072153 or LOC101072642 | -
MNXR55694_i: L-Normetanephrine:oxygen oxidoreductase (deaminating) (copper-containing) | H2O + dioxygen + L-Normetanephrine <-> NH4(+) + 3-methoxy-4-hydroxyphenylglycolaldehyde + hydrogen peroxide | intracellular | 1.4.3.4 | maoa | -
MNXR177_i: 3-Methoxy-4-hydroxyphenylglycolaldehyde:NAD+ oxidoreductase | 2 H(+) + NADH(2-) + vanillylmandelate <-> 3-methoxy-4-hydroxyphenylglycolaldehyde + H2O + NAD(+) | intracellular | 1.2.1.3, 1.2.1.5 | raldh3 | -
MNXR178_i: 3-Methoxy-4-hydroxyphenylglycolaldehyde:NADP+ oxidoreductase | H(+) + H(+) + vanillylmandelate + NADPH <-> 3-methoxy-4-hydroxyphenylglycolaldehyde + H2O + NADP(+) | intracellular | 1.2.1.5 | raldh3 | -
MNXR56292_i: L-Metanephrine:oxygen oxidoreductase (deaminating) (flavin-containing) | H(+) + H2O + dioxygen + Metanephrine <-> H(+) + 3-methoxy-4-hydroxyphenylglycolaldehyde + hydrogen peroxide + methylammonium | intracellular | 1.4.3.4 | maoa | -
MNXR54917_i: 4-[(1R)-1-Hydroxy-2-(methylamino)ethyl]-1,2-benzenediol:oxygen oxidoreductase(deaminating)(flavin-containing) | H2O + R-adrenaline + dioxygen <-> 3,4-dihydroxymandelaldehyde + hydrogen peroxide + methylammonium | intracellular | 1.4.3.4 | maoa | -
MNXR54918_i: 4-[(1R)-2-Amino-1-hydroxyethyl]-1,2-benzenediol:oxygen oxidoreductase(deaminating)(flavin-containing) | H(+) + H2O + dioxygen + noradrenaline <-> H(+) + NH4(+) + 3,4-dihydroxymandelaldehyde + hydrogen peroxide | intracellular | 1.4.3.4 | maoa | -
MNXR117_i: 3,4-Dihydroxymandelaldehyde:NAD+ oxidoreductase | H(+) + H(+) + NADH(2-) + 3,4-dihydroxymandelate <-> 3,4-dihydroxymandelaldehyde + H2O + NAD(+) | intracellular | 1.2.1.3, 1.2.1.5 | raldh3 | -
MNXR118_i: 3,4-Dihydroxymandelaldehyde:NADP+ oxidoreductase | H(+) + H(+) + 3,4-dihydroxymandelate + NADPH <-> 3,4-dihydroxymandelaldehyde + H2O + NADP(+) | intracellular | 1.2.1.5 | raldh3 | -
MNXR111_i: 3,4-dihydroxyphenylethyleneglycol:NAD+ oxidoreductase | 3,4-dihydroxyphenylethyleneglycol + NAD(+) <-> H(+) + NADH(2-) + 3,4-dihydroxymandelaldehyde | intracellular | 1.1.1.1 | LOC101064925 | -
MNXR4909_i: Succinate-semialdehyde:NAD+ oxidoreductase | 2 H(+) + NADH(2-) + succinate(2-) <-> 4-oxobutanoate + H2O + NAD(+) | intracellular | 1.2.1.16, 1.2.1.24 | aldh5a1 | -
MNXR115_i: 3,4-Dihydroxyphenylacetaldehyde:NAD+ oxidoreductase | 2 H(+) + NADH(2-) + (3,4-dihydroxyphenyl)acetate <-> 3,4-dihydroxyphenylacetaldehyde + H2O + NAD(+) | intracellular | 1.2.1.29, 1.2.1.3, 1.2.1.5 | raldh3 | -
MNXR116_i: 3,4-Dihydroxyphenylacetaldehyde:NADP+ oxidoreductase | H(+) + H(+) + NADPH + (3,4-dihydroxyphenyl)acetate <-> 3,4-dihydroxyphenylacetaldehyde + H2O + NADP(+) | intracellular | 1.2.1.5 | raldh3 | -
MNXR222_i: 4-(2-Aminoethyl)-1,2-benzenediol:oxygen oxidoreductase(deaminating)(flavin-containing) | H2O + dopamine + dioxygen <-> 3,4-dihydroxyphenylacetaldehyde + NH4(+) + hydrogen peroxide | intracellular | 1.4.3.21, 1.4.3.4, 1.4.3.6, 1.4.9.2 | maoa or aoc2 | -
MNXR179_i: 3-Methoxytyramine:oxygen oxidoreductase (deaminating) (copper-containing) | H2O + 3-methoxytyramine + dioxygen <-> NH4(+) + hydrogen peroxide + (4-hydroxy-3-methoxyphenyl)acetaldehyde | intracellular | 1.4.3.4 | maoa | -
MNXR54911_i: 3-Methoxy-4-hydroxyphenylacetaldehyde:NAD+ oxidoreductase | H2O + (4-hydroxy-3-methoxyphenyl)acetaldehyde + NAD(+) <-> H(+) + H(+) + NADH(2-) + homovanillate | intracellular | 1.2.1.5 | raldh3 | -
MNXR54909_i: S-Adenosyl-L-methionine:catechol O-methyltransferase | H(+) + S-adenosyl-L-homocysteine + homovanillate <-> S-adenosyl-L-methionine + (3,4-dihydroxyphenyl)acetate | intracellular | 2.1.1.6 | comtb | -
MNXR55899_i: S-Adenosyl-L-methionine:catechol O-methyltransferase | 2 H(+) + S-adenosyl-L-homocysteine + L-Normetanephrine <-> H(+) + S-adenosyl-L-methionine + noradrenaline | intracellular | 2.1.1.6 | comtb | -
MNXR55900_i: S-Adenosyl-L-methionine:catechol O-methyltransferase | 2 H(+) + S-adenosyl-L-homocysteine + Metanephrine <-> H(+) + S-adenosyl-L-methionine + R-adrenaline | intracellular | 2.1.1.6 | comtb | -
MNXR55773_i: S-Adenosyl-L-methionine:phenylethanolamine N-methyltransferase | H(+) + S-adenosyl-L-homocysteine + R-adrenaline <-> S-adenosyl-L-methionine + noradrenaline | intracellular | 2.1.1.28 | pnmt | -
MNXR15821_i: S-Adenosyl-L-methionine:catechol O-methyltransferase | 2 H(+) + S-adenosyl-L-homocysteine + vanillylmandelate <-> H(+) + S-adenosyl-L-methionine + 3,4-dihydroxymandelate | intracellular | 2.1.1.6 | comtb | -
MNXR15817_i: S-Adenosyl-L-methionine:catechol O-methyltransferase | H(+) + S-adenosyl-L-homocysteine + 3-methoxy-4-hydroxyphenylglycol <-> S-adenosyl-L-methionine + 3,4-dihydroxyphenylethyleneglycol | intracellular | 2.1.1.6 | comtb | -
MNXR1764_i: S-Adenosyl-L-methionine:catechol O-methyltransferase | H(+) + S-adenosyl-L-homocysteine + 3-methoxytyramine <-> S-adenosyl-L-methionine + dopamine | intracellular | 2.1.1.6 | comtb | -
MNXR41372_i: R03943 | H(+) + S-adenosyl-L-homocysteine + Hordenine <-> S-adenosyl-L-methionine + N-methyltyraminium | intracellular | 2.1.1.- | LOC101066538 or hemk1 | -
MNXR55293_i: 3,4-dihydroxyphenetylamine,ascorbate:oxygen oxidoreductase (beta-hydroxylating) | H(+) + H2O + L-dehydroascorbate + noradrenaline <-> ascorbate + dopamine + dioxygen | intracellular | 1.14.17.1 | dbh | -
MNXR159_i: 3,4-Dihydroxy-L-phenylalanine carboxy-lyase | H(+) + L-dopa zwitterion <-> CO(2) + dopamine | intracellular | 4.1.1.25, 4.1.1.28 | ddc | -
MNXR5171_i: L-tyrosine carboxy-lyase (tyramine-forming) | H(+) + L-tyrosine zwitterion <-> CO(2) + tyramine | intracellular | 4.1.1.25, 4.1.1.28 | ddc | -
MNXR5174_i: Tyramine:oxygen oxidoreductase(deaminating)(flavin-containing) | H2O + dioxygen + tyramine <-> NH4(+) + hydrogen peroxide + (4-hydroxyphenyl)acetaldehyde | intracellular | 1.4.3.21, 1.4.3.22, 1.4.3.4, 1.4.3.6, 1.4.9.2 | maoa or aoc2 | -
MNXR6964_i: 4-Hydroxyphenylacetaldehyde:NAD+ oxidoreductase | H2O + (4-hydroxyphenyl)acetaldehyde + NAD(+) <-> 2 H(+) + NADH(2-) + 4-hydroxyphenylacetate | intracellular | 1.2.1.29, 1.2.1.5, 1.2.1.53 | raldh3 | -
MNXR236_i: 4-Hydroxyphenylacetaldehyde:NADP+ oxidoreductase | H2O + (4-hydroxyphenyl)acetaldehyde + NADP(+) <-> H(+) + H(+) + 4-hydroxyphenylacetate + NADPH | intracellular | 1.2.1.5 | raldh3 | -
MNXR15102_i: Gentisate aldehyde:NAD+ oxidoreductase | H2O + 2,5-dihydroxybenzaldehyde + NAD(+) <-> H(+) + H(+) + NADH(2-) + 2,5-dihydroxybenzoate | intracellular | 1.2.1.29, 1.2.3.1 | aox6 | -
MNXR15103_i: R02657 | H2O + dioxygen + 2,5-dihydroxybenzaldehyde <-> H(+) + hydrogen peroxide + 2,5-dihydroxybenzoate | intracellular | 1.2.3.1 | aox6 | -
MNXR2959_i: Homogentisate:oxygen 1,2-oxidoreductase (decyclizing) | H(+) + 4-maleylacetoacetate <-> homogentisate + dioxygen | intracellular | 1.13.11.5 | hgd | -
MNXR59729_i: 5,6-dihydroxyindole:oxygen oxidoreductase | 2 H2O + 2 indole-5,6-quinone <-> 2 5,6-dihydroxyindole + dioxygen | intracellular | 1.14.18.1 | tyr | -
MNXR5622_i: L-Tyrosine,L-dopa:oxygen oxidoreductase | L-dopa zwitterion + dioxygen + L-tyrosine zwitterion <-> L-dopaquinone zwitterion + H2O + L-dopa zwitterion | intracellular | 1.10.3.1, 1.14.18.1 | tyr | -
MNXR5581_i: L-Tyrosine,tetrahydrobiopterin:oxygen oxidoreductase (3-hydroxylating) | 5,6,7,8-tetrahydrobiopterin + dioxygen + L-tyrosine zwitterion <-> H2O + D-erythro-7,8-dihydrobiopterin + L-dopa zwitterion | intracellular | 1.14.16.2 | th or th2 or tyr | -
MNXR55970_i: 1,2-Benzenediol:oxygen oxidoreductase | dioxygen + 2 L-tyrosine zwitterion <-> 2 L-dopa zwitterion | intracellular | 1.10.3.1, 1.14.18.1 | tyr or th or th2 | -
MNXR59731_i: 3-Methoxy-4-hydroxyphenylacetaldehyde:NADP+ oxidoreductase | H2O + (4-hydroxy-3-methoxyphenyl)acetaldehyde + NADP(+) <-> H(+) + H(+) + homovanillate + NADPH | intracellular | 1.2.1.5 | raldh3 | -
MNXR4910_i: Succinate-semialdehyde:NADP+ oxidoreductase | 2 H(+) + succinate(2-) + NADPH <-> 4-oxobutanoate + H2O + NADP(+) | intracellular | 1.2.1.16, 1.2.1.79 | aldh5a1 | -
MNXR3076_i: R03973 | 2 H(+) + iodide + 3,5-diiodo-L-tyrosinate(1-) <-> 3-iodo-L-tyrosine + diiodine | intracellular | 1.11.1.8 | epx or LOC101079869 | -
MNXR3077_i: R03953 | H(+) + hydrogen peroxide + 3,5-diiodo-L-tyrosinate(1-) + 3-iodo-L-tyrosine <-> 3,3',5-triiodo-L-thyronine + 2-aminoacrylic acid + 2 H2O | intracellular | 1.11.1.8 | epx or LOC101079869 | -
MNXR3078_i: R03208 | 2 H(+) + hydrogen peroxide + 2 3,5-diiodo-L-tyrosinate(1-) <-> 2-aminoacrylic acid + 2 H2O + thyroxine | intracellular | 1.11.1.8 | epx or LOC101079869 | -
MNXR3079_i: R03539 | H(+) + iodide + 3-iodo-L-tyrosine <-> L-tyrosine zwitterion + diiodine | intracellular | 1.11.1.7, 1.11.1.8 | epx or LOC101079869 | -
MNXR14732_i: 3-fumarylpyruvate fumarylhydrolase | H2O + 3-fumarylpyruvate <-> H(+) + pyruvate + fumarate(2-) | intracellular | 3.7.1.-, 3.7.1.20, 3.7.1.5 | fahd1 | -
MNXR2339_i: 4-fumarylacetoacetate fumarylhydrolase | H2O + 4-fumarylacetoacetate(2-) <-> H(+) + acetoacetate + fumarate(2-) | intracellular | 3.7.1.2 | fah | -
MNXR3379_i: 4-Maleylacetoacetate cis-trans-isomerase | 4-maleylacetoacetate <-> 4-fumarylacetoacetate(2-) | intracellular | 5.2.1.2 | gstz1 | -

Genes: LOC101064669, tat, LOC101061054, got1, LOC101072642, LOC101072153, aldh5a1, dct, maoa, raldh3, comtb, LOC101064925, pnmt, dbh, aoc2, ddc, epx, LOC101079869, fahd1, gstz1, hgd, mif, tyr, th, th2, aox6, LOC101066538, hemk1, fah, LOC101077827